Organism: Brassica oleracea
Source: MapMan bin assignment (PLAZA 5.0)

Genes assigned to this bin (3):
- BolC3t14935H
- BolC4t28181H
- BolC4t22481H

MapMan bin: Cell wall organisation > pectin > homogalacturonan > biosynthesis > GAUT1:GAUT7 galacturonosyltransferase heterodimer > component GAUT7
Identifier: 21.3.1.1.1.2
Parent bin: Cell wall organisation > pectin > homogalacturonan > biosynthesis > GAUT1:GAUT7 galacturonosyltransferase heterodimer
